EMBL GEMs Pararhodospirillum photometricum DSM 122: PHAs Metabolism
Organism: Pararhodospirillum photometricum DSM 122
16 reactions and 3 genes.
The model file names no subsystems; reactions are grouped by the subsystem or pathway that their identifiers have in BiGG, VMH, KEGG or MetaCyc, so a group may be only a fragment of its pathway.

1. 3 Hydroxyacyl ACPCoA Transacylase (3HAACOAT100)
   (R)-3-Hydroxydecanoyl-[acyl-carrier protein] + CoA <-> Acyl carrier protein + (R)-Hydroxydecanoyl-CoA  (cytosol)

2. PHAPC100
   (R)-Hydroxydecanoyl-CoA + Medium-chain length Polyhydroxyalkanoate growing. -> CoA + C10:0-Medium-chain length Polyhydroxyalkanoate.  (cytosol)
   Genes: WP_014413334.1 or WP_014415413.1

3. DPHAPC100
   CoA + C10:0-Medium-chain length Polyhydroxyalkanoate. -> (R)-Hydroxydecanoyl-CoA + Medium-chain length Polyhydroxyalkanoate growing.  (cytosol)

4. 3R  3 Hydroxyacyl CoANADP oxidoreductase (RHACOAR100), EC 1.1.1.36
   3-Oxodecanoyl-CoA + H+ + NADPH <-> NADP+ + (R)-Hydroxydecanoyl-CoA  (cytosol)
   Genes: WP_041795510.1

5. PHAPC120
   (R)-3-Hydroxydodecanoyl-CoA + Medium-chain length Polyhydroxyalkanoate growing. -> CoA + C12:0-Medium-chain length Polyhydroxyalkanoate.  (cytosol)
   Genes: WP_014413334.1 or WP_014415413.1

6. DPHAPC120
   CoA + C12:0-Medium-chain length Polyhydroxyalkanoate. -> (R)-3-Hydroxydodecanoyl-CoA + Medium-chain length Polyhydroxyalkanoate growing.  (cytosol)

7. PHAPC121
   (R)-Hydroxydodecanoyl-5-en-CoA + Medium-chain length Polyhydroxyalkanoate growing. -> CoA + C12:1-Medium-chain length Polyhydroxyalkanoate.  (cytosol)
   Genes: WP_014413334.1 or WP_014415413.1

8. DPHAPC121
   CoA + C12:1-Medium-chain length Polyhydroxyalkanoate. -> (R)-Hydroxydodecanoyl-5-en-CoA + Medium-chain length Polyhydroxyalkanoate growing.  (cytosol)

9. PHAPC140
   (R)-3-hydroxytetradecanoyl-coa + Medium-chain length Polyhydroxyalkanoate growing. -> CoA + C14:0-Medium-chain length Polyhydroxyalkanoate.  (cytosol)
   Genes: WP_014413334.1 or WP_014415413.1

10. DPHAPC140
   CoA + C14:0-Medium-chain length Polyhydroxyalkanoate. -> (R)-3-hydroxytetradecanoyl-coa + Medium-chain length Polyhydroxyalkanoate growing.  (cytosol)

11. PHAPC141
   (R)-3-hydroxy-cis-myristol-7-eoyl-CoA + Medium-chain length Polyhydroxyalkanoate growing. -> CoA + C14:1-Medium-chain length Polyhydroxyalkanoate.  (cytosol)
   Genes: WP_014413334.1 or WP_014415413.1

12. DPHAPC141
   CoA + C14:1-Medium-chain length Polyhydroxyalkanoate. -> (R)-3-hydroxy-cis-myristol-7-eoyl-CoA + Medium-chain length Polyhydroxyalkanoate growing.  (cytosol)

13. PHAPC60
   (R)-Hydroxyhexanoyl-CoA + Medium-chain length Polyhydroxyalkanoate growing. -> CoA + C6:0-Medium-chain length Polyhydroxyalkanoate  (cytosol)
   Genes: WP_014413334.1 or WP_014415413.1

14. DPHAPC60
   CoA + C6:0-Medium-chain length Polyhydroxyalkanoate -> (R)-Hydroxyhexanoyl-CoA + Medium-chain length Polyhydroxyalkanoate growing.  (cytosol)

15. PHAPC80
   (R)-Hydroxyoctanoyl-CoA + Medium-chain length Polyhydroxyalkanoate growing. -> CoA + C8:0-Medium-chain length Polyhydroxyalkanoate.  (cytosol)
   Genes: WP_014413334.1 or WP_014415413.1

16. DPHAPC80
   CoA + C8:0-Medium-chain length Polyhydroxyalkanoate. -> (R)-Hydroxyoctanoyl-CoA + Medium-chain length Polyhydroxyalkanoate growing.  (cytosol)